Lipid metabolism > lipid degradation > fatty acid degradation > auxiliary degradation activities > dienoyl-CoA isomerase
Beta vulgaris, MapMan bin assignment (PLAZA 5.0)

Identifier: 5.7.3.5.2
Parent bin: Lipid metabolism > lipid degradation > fatty acid degradation > auxiliary degradation activities

Genes assigned to this bin (1):
- EL10Ac6g13564
